# Other types of O-glycan biosynthesis - Hippoglossus stenolepis (Pacific halibut)
KEGG pathway hsp00514
Organism: Hippoglossus stenolepis (Pacific halibut) (Eukaryotes > Animals > Fishes > other Teleostei)
Projected from a reference pathway through KEGG orthologs, so not all of it need apply to this organism.
Class: Metabolism > Glycan biosynthesis and metabolism

[Reactions]
* UDP-alpha-D-galactose + Procollagen 5-hydroxy-L-lysine <=> UDP + 5-(D-Galactosyloxy)-L-lysine-procollagen (R03380, EC 2.4.1.50). Catalysed by collagen beta-1,O-galactosyltransferase: 118118133, colgalt1b (118120340), colgalt1a (118122921), cercam (118125405), colgalt2b (124854813); lysyl hydroxylase/galactosyltransferase/glucosyltransferase: plod3 (118102891).
* UDP-glucose + 5-(D-Galactosyloxy)-L-lysine-procollagen <=> UDP + 1,2-D-Glucosyl-5-D-(galactosyloxy)-L-lysine-procollagen (R04491, EC 2.4.1.66). Catalysed by lysyl hydroxylase/galactosyltransferase/glucosyltransferase: plod3.
* UDP-N-acetyl-D-galactosamine + [Protein]-L-serine <=> UDP + Tn antigen (R05907, EC 2.4.1.41). Catalysed by polypeptide N-acetylgalactosaminyltransferase: galnt11 (118098721), galnt14 (118099696), 118101305, 118101306, galnt17 (118106673), galnt2 (118106905), galnt18a (118109808), 118110144, galnt6 (118111489), galnt1 (118113737), galnt18b (118114504), galnt9 (118115551), galnt16 (118116635), 118120238, galnt13 (118120473), galnt3 (118120477), galnt7 (118120789), 118121717, 118122326, galnt12 (118124732), galnt4 (118124733), 118125300.
* UDP-D-galactose + Tn antigen <=> UDP + Thomsen-Friedenreich antigen (R05908, EC 2.4.1.122). Catalysed by glycoprotein-N-acetylgalactosamine 3-beta-galactosyltransferase: c1galt1lb (118105511), c1galt1la (118111591), c1galt1a (118125273); C1GALT1-specific chaperone 1: c1galt1c1 (118112369).
* Dolichyl phosphate D-mannose + [Protein]-L-serine <=> Dolichyl phosphate + G13027 (R07620, EC 2.4.1.109). Catalysed by dolichyl-phosphate-mannose-protein mannosyltransferase: pomt1 (118114684), pomt2 (118116886).
* UDP-D-xylose + G13051 <=> UDP + G03532 (R09290, EC 2.4.2.42). Catalysed by UDP-D-xylose:beta-D-glucoside alpha-1,3-D-xylosyltransferase: gxylt1b (118101266), gxylt2 (118105331), 118109706.
* GDP-L-fucose + [Protein]-L-serine <=> GDP + G13052 (R09295, EC 2.4.1.221). Catalysed by peptide-O-fucosyltransferase: pofut1 (118110433), pofut2 (118119775).
* UDP-N-acetyl-D-glucosamine + G13052 <=> UDP + G13053 (R09296, EC 2.4.1.222). Catalysed by fringe: mfng (118099116), rfng (118100757), lfng (118123731), 118124381.
* CMP-N-acetylneuraminate + G13054 <=> CMP + G05914 (R09297, EC 2.4.3.6). Catalysed by N-acetyllactosaminide alpha-2,3-sialyltransferase (sialyltransferase 6): st3gal3b (118118158), st3gal3a (118120678).
* CMP-N-acetylneuraminate + G13054 <=> CMP + G10982 (R09298, EC 2.4.3.1). Catalysed by beta-galactoside alpha-2,6-sialyltransferase (sialyltransferase 1): st6gal1 (118122276); beta-galactoside alpha-2,6-sialyltransferase (sialyltransferase 2): st6gal2a (118120047).
* UDP-D-galactose + G13053 <=> UDP + G13054 (R09299, EC 2.4.1.-). Catalysed by beta-1,4-galactosyltransferase 1: 118098933, b4galt1l (118112533); beta-1,4-galactosyltransferase 2: b4galt2 (118118390); beta-1,4-galactosyltransferase 3: b4galt3 (118111034), si:dkey-199f5.8 (118114391).
* UDP-N-acetyl-D-glucosamine + [Protein]-L-serine <=> UDP + G12573 (R09304, EC 2.4.1.255). Catalysed by protein O-GlcNAc transferase: ogt.1 (118111934); EGF domain-specific O-GlcNAc transferase: eogt (118105453).
* UDP-D-glucose + [Protein]-L-serine <=> UDP + G13051 (R09315, EC 2.4.1.376). Catalysed by EGF-domain serine glucosyl/xylosyltransferase: poglut1 (118103255).
* UDP-D-glucose + G13052 <=> UDP + G10981 (R09316, EC 2.4.1.-). Catalysed by UDP-glucose:O-linked fucose beta-1,3-glucosyltransferase: b3glcta (118106140), b3glctb (118122534).
* UDP-D-xylose + G03532 <=> UDP + G10913 (R12637, EC 2.4.2.62). Catalysed by xylosyl alpha-1,3-xylosyltransferase: xxylt1 (118120762).

[Other genes on the map]
* pofut4 (118111914): peptide-O-fucosyltransferase [K11257; EC 2.4.1.221]
